SCYL1: predicted functional interactions
Reactome functional interaction network. Organism: Homo sapiens.

- SCYL1 has a predicted functional interaction (classifier score) with ARCN1 (0.93), ARF1 (0.91), ARF3 (0.89), ARF5 (0.89), COPA (0.93), COPB1 (0.93), COPB2 (0.93), COPE (0.93), COPG1 (0.89), COPG2 (0.89), COPZ1 (0.93), GIGYF2 (0.89), LMAN2 (0.90), RAB6A (0.88), SEC24C (0.93), TMED10 (0.89).